Organism: Daphnia galeata. Proteins placed by automatic annotation (unreviewed entries).

Sub-pathway: dTMP from thymine
Step 1 of 2: thymidine phosphorylase (EC 2.4.2.4); pyrimidine-nucleoside phosphorylase (EC 2.4.2.2). Genes: DGAL_LOCUS1131 (A0A8J2RDX6), DGAL_LOCUS1132 (A0A8J2W9V9)
  thymidine + phosphate = 2-deoxy-alpha-D-ribose 1-phosphate + thymine [RHEA:16037]

Pathway: dTMP biosynthesis via salvage pathway (pyrimidine metabolism) in Daphnia galeata.
